Organism: Exophiala dermatitidis NIH/UT8656. Proteins placed by automatic annotation (unreviewed entries).

Other members. Genes: HMPREF1120_06052 (H6C319)

Pathway: L-arabinan degradation (glycan metabolism) in Exophiala dermatitidis NIH/UT8656.
